Organism: Solanum lycopersicum

Ligands in cell-cell communication lists:
K4BJP4: listed by PlantPhoneDB; from orthologs

Receptor: K4CGF9